Aromatic amino acid biosynthesis in Thermoanaerobacterium thermosaccharolyticum M0795

Genome GCF_000328545.1 (Clostridia); 17 of 23 orthologous groups present.

- AroGA, 3-deoxy-D-arabino-heptulosonate 7-phosphate (DAHP) synthase (COG2876; EC 2.5.1.54): THETHE_RS07900 (WP_015311810.1, 338 aa), THETHE_RS12135 (WP_015312499.1, 334 aa)
- AroB, 3-dehydroquinate synthetase (COG0337; EC 4.2.3.4): THETHE_RS07915 (WP_015311812.1, 356 aa)
- AroQ, 3-dehydroquinate dehydratase (COG0757; EC 4.2.1.10): THETHE_RS06085 (WP_015311534.1, 148 aa)
- AroE, Shikimate 5-dehydrogenase (COG0169; EC 1.1.1.25): THETHE_RS06000 (WP_015311519.1, 283 aa)
- AroK, Shikimate kinase (COG0703; EC 2.7.1.71): THETHE_RS06070 (WP_015311531.1, 171 aa)
- AroA, 5-enolpyruvylshikimate-3-phosphate synthase (COG0128; EC 2.5.1.19): THETHE_RS07890 (WP_041589534.1, 423 aa)
- AroC, Chorismate synthase (COG0082; EC 4.2.3.5): THETHE_RS08830 (WP_015311943.1, 348 aa)
- AroH, Chorismate mutase AroH (COG4401; EC 5.4.99.5): THETHE_RS06415 (WP_257875696.1, 327 aa)
- PheA2, Prephenate dehydratase (COG0077; EC 4.2.1.51): THETHE_RS07905 (WP_013298108.1, 274 aa)
- TyrA, Prephenate dehydrogenase (COG0287; EC 1.3.1.12): THETHE_RS07895 (WP_015311809.1, 281 aa)
- TrpE, Anthranilate/para-aminobenzoate synthases component I (COG0147): THETHE_RS05720 (WP_015311473.1, 475 aa)
- PabA, Anthranilate/para-aminobenzoate synthase component II (glutamine amidotransferase) (COG0512): THETHE_RS05725 (WP_015311474.1, 195 aa)
- TrpD, Anthranilate phosphoribosyltransferase glycosyltransferase domain (COG0547; EC 2.4.2.18): THETHE_RS05730 (WP_015311475.1, 339 aa)
- TrpF, Phosphoribosylanthranilate isomerase (COG0135; EC 5.3.1.24): THETHE_RS05740 (WP_015311477.1, 203 aa)
- TrpC, Indole-3-glycerol phosphate synthase (COG0134; EC 4.1.1.48): THETHE_RS05735 (WP_015311476.1, 259 aa)
- TrpA, Tryptophan synthase alpha chain (COG0159; EC 4.2.1.20): THETHE_RS05750 (WP_041587562.1, 262 aa)
- TrpB, Tryptophan synthase beta chain (COG0133; EC 4.2.1.20): THETHE_RS05745 (WP_015311478.1, 391 aa)
Not found in this genome: AroG1 (COG0722), AroG2 (COG3200), AroD (COG0710), AroK2 (COG1685), PheA (COG1605), TrpB2 (COG1350)
